Organism: Solanum tuberosum
Source: MapMan bin assignment (Mercator4 v7, UniTato)

Ubiquitin conjugating component *(Pex4) (1):
Soltu.DM.11G023900

E3 ubiquitin ligase component *(Pex12) (1):
Soltu.DM.05G025500

Membrane anchor component *(Pex22) (2):
Soltu.DM.12G023120, Soltu.DM.07G018000

MapMan bin: Protein translocation > peroxisome > importomer translocation system > receptor monoubiquitination system
Identifier: 23.4.1.3
Parent bin: Protein translocation > peroxisome > importomer translocation system
Child terms with annotated genes: Protein translocation > peroxisome > importomer translocation system > receptor monoubiquitination system > ubiquitin conjugating component *(Pex4) (1); Protein translocation > peroxisome > importomer translocation system > receptor monoubiquitination system > E3 ubiquitin ligase component *(Pex12) (1); Protein translocation > peroxisome > importomer translocation system > receptor monoubiquitination system > membrane anchor component *(Pex22) (2)
